Protein biosynthesis > ribosome biogenesis > small ribosomal subunit (SSU) > SSU processome > pre-40S ribosomal subunit nuclear assembly > UtpB module > assembly factor (PWP2/UTP1)
Marchantia polymorpha, MapMan bin assignment (PLAZA 5.0)

Identifier: 17.1.3.2.1.3.5
Parent bin: Protein biosynthesis > ribosome biogenesis > small ribosomal subunit (SSU) > SSU processome > pre-40S ribosomal subunit nuclear assembly > UtpB module

Genes assigned to this bin (1):
- Mapoly0001s0129
